One subsystem of EMBL GEMs Dyadobacter alkalitolerans DSM 23607, a genome-scale metabolic model of Dyadobacter alkalitolerans DSM 23607: 20 reactions and 17 genes.
The model file names no subsystems; reactions are grouped by the subsystem or pathway that their identifiers have in BiGG, VMH, KEGG or MetaCyc, so a group may be only a fragment of its pathway.

1. Cadmium (+2) transport in via permease (no H+)
   Cadmium [periplasm] → Cadmium [cytosol]

2. Chloride transport out via proton antiport (2:1) (periplasm)
   H+ [cytosol] + 2 Chloride [periplasm] → 2 Chloride [cytosol] + H+ [periplasm]
   Genes: WP_026628838.1

3. FMNH2-dependent monooxygenase (methanesulfonate), EC 1.14.14.5
   Reduced FMN + Methanesulfonate + O2 → Formaldehyde + FMN + H+ + H2O + Sulfite  (cytosol)
   Genes: WP_026630465.1

4. Iron (II) transport via ABC system (periplasm)
   ATP [cytosol] + H2O [cytosol] + Fe2+ [periplasm] → ADP [cytosol] + Fe2+ [cytosol] + H+ [cytosol] + Phosphate [cytosol]
   Genes: WP_026631838.1

5. Iron (II) transport in via proton symport (periplasm)
   Fe2+ [periplasm] + H+ [periplasm] → Fe2+ [cytosol] + H+ [cytosol]
   Genes: WP_026631186.1

6. Fe-enterobactin transport via ABC system (periplasm), EC 3.6.3.34
   ATP [cytosol] + H2O [cytosol] + Fe-enterobactin [periplasm] → ADP [cytosol] + Fe-enterobactin [cytosol] + H+ [cytosol] + Phosphate [cytosol]

7. Fe-enterobactin reduction (Fe(III)-unloading)
   FADH2 + 2 Fe-enterobactin → 2 Enterochelin + FAD + 2 Fe2+ + 2 H+  (cytosol)

8. Enterochelin transport (secretion periplasm)
   Enterochelin [periplasm] + H+ [periplasm] → H+ [cytosol] + Enterochelin [extracellular space]
   Genes: WP_026628409.1 or WP_026632334.1

9. Magnesium (Mg+2) ABC transporter (ubtake, periplasm), EC 3.6.3.2
   ATP [cytosol] + H2O [cytosol] + Magnesium [periplasm] → ADP [cytosol] + H+ [cytosol] + Magnesium [cytosol] + Phosphate [cytosol]
   Genes: WP_026628422.1

10. Sodium proton antiporter (H:NA is 2) (periplasm)
   Sodium [cytosol] + 2 H+ [periplasm] → 2 H+ [cytosol] + Sodium [periplasm]
   Genes: WP_035360390.1

11. Sodium transport out via proton antiport (cytoplasm to periplasm)
   Sodium [cytosol] + H+ [periplasm] → H+ [cytosol] + Sodium [periplasm]
   Genes: WP_026628822.1 or WP_026628985.1 or WP_035360799.1

12. Ammonia reversible transport (periplasm)
   Ammonium [periplasm] ⇌ Ammonium [cytosol]
   Genes: none (spontaneous)

13. Phosphate reversible transport via symport (periplasm)
   H+ [periplasm] + Phosphate [periplasm] ⇌ H+ [cytosol] + Phosphate [cytosol]
   Genes: WP_026630713.1

14. Sulfate transport in via proton symport (periplasm to cytoplasm)
   H+ [periplasm] + Sulfate [periplasm] → H+ [cytosol] + Sulfate [cytosol]

15. Copper (Cu+2) ABC transporter (periplasm), EC 3.6.3.4
   ATP [cytosol] + Cu2+ [cytosol] + H2O [cytosol] → ADP [cytosol] + H+ [cytosol] + Phosphate [cytosol] + Cu2+ [periplasm]
   Genes: WP_026629707.1

16. Copper transport in via permease (no H+)
   Cu2+ [periplasm] → Cu2+ [cytosol]

17. Potassium transport in via proton symport (periplasm)
   H+ [periplasm] + Potassium [periplasm] → H+ [cytosol] + Potassium [cytosol]
   Genes: WP_026629104.1 or WP_026630659.1

18. Potassium transport out via proton antiport (periplasm)
   Potassium [cytosol] + H+ [periplasm] → H+ [cytosol] + Potassium [periplasm]
   Genes: WP_035361809.1

19. Zinc (Zn+2) ABC transporter, efflux (periplasm), EC 3.6.3.5
   ATP [cytosol] + H2O [cytosol] + Zinc [cytosol] → ADP [cytosol] + H+ [cytosol] + Phosphate [cytosol] + Zinc [periplasm]
   Genes: WP_026632878.1

20. Zinc transport in via permease (no H+)
   Zinc [periplasm] → Zinc [cytosol]

Subsystem: Inorganic Ion Transport and Metabolism